Redox homeostasis > thiol-based redox regulation > thioredoxin reductase activities
Malus domestica, MapMan bin assignment (PLAZA 5.0)

Identifier: 10.4.1
Parent bin: Redox homeostasis > thiol-based redox regulation
Child terms with annotated genes: Redox homeostasis > thiol-based redox regulation > thioredoxin reductase activities > NADPH-dependent thioredoxin reductase (5); Redox homeostasis > thiol-based redox regulation > thioredoxin reductase activities > ferredoxin-dependent thioredoxin reductase (FTR) complex (5)

Redox homeostasis > thiol-based redox regulation > thioredoxin reductase activities > NADPH-dependent thioredoxin reductase (5):
MD02G1108300, MD12G1076500, MD15G1227600, MD02G1108200, MD00G1191800

Redox homeostasis > thiol-based redox regulation > thioredoxin reductase activities > ferredoxin-dependent thioredoxin reductase (FTR) complex (5):
MD16G1005600, MD17G1040500, MD09G1039900, MD13G1000200, MD10G1109200
